Serine biosynthesis in Methanohalobium evestigatum Z-7303

Genome GCF_000196655.1 (Euryarchaeota); 3 of 4 orthologous groups present.

- SerA, Phosphoglycerate dehydrogenase (COG0111; EC 1.1.1.95): METEV_RS01550 (WP_013193806.1, 525 aa)
  (2R)-3-phosphoglycerate + NAD(+) = 3-phosphooxypyruvate + NADH + H(+)
- SerB, Phosphoserine phosphatase (COG0560; EC 3.1.3.3): METEV_RS08620 (WP_232216846.1, 226 aa)
  (1) O-phospho-L-serine + H2O = L-serine + phosphate. (2) O-phospho-D-serine + H2O = D-serine + phosphate
- GlyA, Glycine/serine hydroxymethyltransferase (COG0112; EC 2.1.2.1): METEV_RS00355 (WP_013193566.1, 411 aa)
  (6R)-5,10-methylene-5,6,7,8-tetrahydrofolate + glycine + H2O = (6S)-5,6,7,8-tetrahydrofolate + L-serine
Not found in this genome: SerC (COG1932)
